Pavir.2NG626900 targets (part 7 of 12)
Panicum virgatum, PlantRegMap

Genes with the motif in their promoter, continued:
Pavir.5NG220300, Pavir.5NG221400, Pavir.5NG222600, Pavir.5NG222800, Pavir.5NG223500, Pavir.5NG223800, Pavir.5NG223900, Pavir.5NG225600, Pavir.5NG226100, Pavir.5NG226200, Pavir.5NG226300, Pavir.5NG226400, Pavir.5NG226900, Pavir.5NG228400, Pavir.5NG229000, Pavir.5NG229800, Pavir.5NG230600, Pavir.5NG231600, Pavir.5NG232400, Pavir.5NG232500, Pavir.5NG232800, Pavir.5NG235200, Pavir.5NG235600, Pavir.5NG235900, Pavir.5NG237200,
Pavir.5NG237400, Pavir.5NG237500, Pavir.5NG238100, Pavir.5NG239100, Pavir.5NG239300, Pavir.5NG239400, Pavir.5NG239500, Pavir.5NG240200, Pavir.5NG240300, Pavir.5NG240400, Pavir.5NG240900, Pavir.5NG241600, Pavir.5NG242100, Pavir.5NG242200, Pavir.5NG242800, Pavir.5NG243000, Pavir.5NG243100, Pavir.5NG243500, Pavir.5NG243600, Pavir.5NG244100, Pavir.5NG244900, Pavir.5NG245100, Pavir.5NG245800, Pavir.5NG245900, Pavir.5NG246200,
Pavir.5NG246300, Pavir.5NG246400, Pavir.5NG247000, Pavir.5NG247400, Pavir.5NG247900, Pavir.5NG251700, Pavir.5NG252700, Pavir.5NG254700, Pavir.5NG255800, Pavir.5NG256000, Pavir.5NG257000, Pavir.5NG258400, Pavir.5NG258900, Pavir.5NG259200, Pavir.5NG259300, Pavir.5NG259400, Pavir.5NG260000, Pavir.5NG261200, Pavir.5NG261300, Pavir.5NG261500, Pavir.5NG263300, Pavir.5NG266700, Pavir.5NG266800, Pavir.5NG266900, Pavir.5NG267500,
Pavir.5NG268200, Pavir.5NG268800, Pavir.5NG269100, Pavir.5NG271000, Pavir.5NG271600, Pavir.5NG271700, Pavir.5NG273100, Pavir.5NG273400, Pavir.5NG274900, Pavir.5NG275200, Pavir.5NG276000, Pavir.5NG276700, Pavir.5NG276900, Pavir.5NG277100, Pavir.5NG277500, Pavir.5NG277900, Pavir.5NG278200, Pavir.5NG278300, Pavir.5NG278400, Pavir.5NG278500, Pavir.5NG281600, Pavir.5NG282100, Pavir.5NG282300, Pavir.5NG282400, Pavir.5NG282600,
Pavir.5NG283100, Pavir.5NG283800, Pavir.5NG284400, Pavir.5NG284800, Pavir.5NG285200, Pavir.5NG285300, Pavir.5NG285600, Pavir.5NG286100, Pavir.5NG286400, Pavir.5NG286800, Pavir.5NG288000, Pavir.5NG288400, Pavir.5NG288600, Pavir.5NG289000, Pavir.5NG289500, Pavir.5NG289900, Pavir.5NG291100, Pavir.5NG291600, Pavir.5NG292600, Pavir.5NG293000, Pavir.5NG293500, Pavir.5NG293600, Pavir.5NG293700, Pavir.5NG293800, Pavir.5NG295000,
Pavir.5NG295700, Pavir.5NG297000, Pavir.5NG297200, Pavir.5NG297600, Pavir.5NG297700, Pavir.5NG297900, Pavir.5NG298000, Pavir.5NG298300, Pavir.5NG298600, Pavir.5NG299700, Pavir.5NG299800, Pavir.5NG300300, Pavir.5NG300500, Pavir.5NG300800, Pavir.5NG301500, Pavir.5NG301700, Pavir.5NG302800, Pavir.5NG304800, Pavir.5NG305400, Pavir.5NG305500, Pavir.5NG306800, Pavir.5NG307100, Pavir.5NG307500, Pavir.5NG307700, Pavir.5NG309200,
Pavir.5NG309500, Pavir.5NG309600, Pavir.5NG309700, Pavir.5NG310600, Pavir.5NG311700, Pavir.5NG312200, Pavir.5NG312400, Pavir.5NG312800, Pavir.5NG313100, Pavir.5NG313700, Pavir.5NG314100, Pavir.5NG314700, Pavir.5NG315500, Pavir.5NG315600, Pavir.5NG315700, Pavir.5NG316000, Pavir.5NG316300, Pavir.5NG316400, Pavir.5NG316500, Pavir.5NG317900, Pavir.5NG318400, Pavir.5NG318800, Pavir.5NG318900, Pavir.5NG319600, Pavir.5NG321300,
Pavir.5NG321400, Pavir.5NG321900, Pavir.5NG322400, Pavir.5NG322500, Pavir.5NG322600, Pavir.5NG322800, Pavir.5NG323400, Pavir.5NG324000, Pavir.5NG325200, Pavir.5NG326200, Pavir.5NG326600, Pavir.5NG327200, Pavir.5NG327700, Pavir.5NG328200, Pavir.5NG328300, Pavir.5NG329200, Pavir.5NG329500, Pavir.5NG329600, Pavir.5NG330100, Pavir.5NG331200, Pavir.5NG331300, Pavir.5NG331500, Pavir.5NG331700, Pavir.5NG332100, Pavir.5NG332200,
Pavir.5NG332400, Pavir.5NG332500, Pavir.5NG333700, Pavir.5NG335000, Pavir.5NG335400, Pavir.5NG335900, Pavir.5NG337300, Pavir.5NG337700, Pavir.5NG338200, Pavir.5NG339100, Pavir.5NG339200, Pavir.5NG339900, Pavir.5NG341500, Pavir.5NG341600, Pavir.5NG341800, Pavir.5NG342500, Pavir.5NG342900, Pavir.5NG343000, Pavir.5NG343600, Pavir.5NG344000, Pavir.5NG344400, Pavir.5NG345800, Pavir.5NG345900, Pavir.5NG346000, Pavir.5NG346400,
Pavir.5NG346800, Pavir.5NG348000, Pavir.5NG348300, Pavir.5NG349100, Pavir.5NG349200, Pavir.5NG349800, Pavir.5NG350700, Pavir.5NG351600, Pavir.5NG351700, Pavir.5NG354400, Pavir.5NG354500, Pavir.5NG354600, Pavir.5NG354900, Pavir.5NG355400, Pavir.5NG356300, Pavir.5NG357700, Pavir.5NG358700, Pavir.5NG359300, Pavir.5NG359600, Pavir.5NG359700, Pavir.5NG360000, Pavir.5NG361900, Pavir.5NG363500, Pavir.5NG364400, Pavir.5NG364600,
Pavir.5NG364700, Pavir.5NG364900, Pavir.5NG366100, Pavir.5NG366400, Pavir.5NG366500, Pavir.5NG366900, Pavir.5NG367000, Pavir.5NG368400, Pavir.5NG368600, Pavir.5NG368800, Pavir.5NG371300, Pavir.5NG371800, Pavir.5NG372400, Pavir.5NG372600, Pavir.5NG372700, Pavir.5NG372800, Pavir.5NG373500, Pavir.5NG373600, Pavir.5NG373800, Pavir.5NG374300, Pavir.5NG374500, Pavir.5NG375000, Pavir.5NG375100, Pavir.5NG375200, Pavir.5NG375500,
Pavir.5NG375600, Pavir.5NG375800, Pavir.5NG376100, Pavir.5NG376700, Pavir.5NG377100, Pavir.5NG377800, Pavir.5NG379000, Pavir.5NG379700, Pavir.5NG379800, Pavir.5NG380600, Pavir.5NG381700, Pavir.5NG382000, Pavir.5NG383000, Pavir.5NG383100, Pavir.5NG383700, Pavir.5NG384100, Pavir.5NG384200, Pavir.5NG384400, Pavir.5NG384900, Pavir.5NG385400, Pavir.5NG385500, Pavir.5NG385900, Pavir.5NG386100, Pavir.5NG386200, Pavir.5NG387100,
Pavir.5NG387200, Pavir.5NG388400, Pavir.5NG388600, Pavir.5NG389800, Pavir.5NG390100, Pavir.5NG390300, Pavir.5NG390600, Pavir.5NG393000, Pavir.5NG393300, Pavir.5NG394300, Pavir.5NG394500, Pavir.5NG394800, Pavir.5NG395400, Pavir.5NG395900, Pavir.5NG396000, Pavir.5NG396300, Pavir.5NG396500, Pavir.5NG396600, Pavir.5NG396800, Pavir.5NG397300, Pavir.5NG399500, Pavir.5NG399600, Pavir.5NG399700, Pavir.5NG400500, Pavir.5NG400600,
Pavir.5NG402100, Pavir.5NG403800, Pavir.5NG404300, Pavir.5NG404500, Pavir.5NG405600, Pavir.5NG406000, Pavir.5NG406400, Pavir.5NG407000, Pavir.5NG408400, Pavir.5NG408600, Pavir.5NG409000, Pavir.5NG409100, Pavir.5NG409200, Pavir.5NG409300, Pavir.5NG409400, Pavir.5NG410300, Pavir.5NG412100, Pavir.5NG413300, Pavir.5NG413700, Pavir.5NG414200, Pavir.5NG414600, Pavir.5NG415100, Pavir.5NG416000, Pavir.5NG416900, Pavir.5NG417700,
Pavir.5NG418300, Pavir.5NG418600, Pavir.5NG419900, Pavir.5NG420000, Pavir.5NG420600, Pavir.5NG421000, Pavir.5NG421200, Pavir.5NG421800, Pavir.5NG421900, Pavir.5NG422400, Pavir.5NG423200, Pavir.5NG423700, Pavir.5NG424000, Pavir.5NG424900, Pavir.5NG425900, Pavir.5NG427700, Pavir.5NG427800, Pavir.5NG429800, Pavir.5NG430400, Pavir.5NG431900, Pavir.5NG432300, Pavir.5NG433000, Pavir.5NG433300, Pavir.5NG433900, Pavir.5NG434300,
Pavir.5NG435200, Pavir.5NG435500, Pavir.5NG435600, Pavir.5NG435800, Pavir.5NG436000, Pavir.5NG436300, Pavir.5NG436600, Pavir.5NG436700, Pavir.5NG437000, Pavir.5NG438800, Pavir.5NG439100, Pavir.5NG439700, Pavir.5NG441100, Pavir.5NG441200, Pavir.5NG441500, Pavir.5NG442600, Pavir.5NG443300, Pavir.5NG444200, Pavir.5NG444300, Pavir.5NG446100, Pavir.5NG446600, Pavir.5NG446700, Pavir.5NG447700, Pavir.5NG449800, Pavir.5NG450200,
Pavir.5NG450800, Pavir.5NG451000, Pavir.5NG451200, Pavir.5NG451400, Pavir.5NG451500, Pavir.5NG451600, Pavir.5NG452600, Pavir.5NG452700, Pavir.5NG453900, Pavir.5NG454400, Pavir.5NG454700, Pavir.5NG455000, Pavir.5NG456400, Pavir.5NG456900, Pavir.5NG457200, Pavir.5NG457500, Pavir.5NG457600, Pavir.5NG457700, Pavir.5NG457800, Pavir.5NG459100, Pavir.5NG459800, Pavir.5NG460100, Pavir.5NG460300, Pavir.5NG460900, Pavir.5NG461000,
Pavir.5NG461900, Pavir.5NG463400, Pavir.5NG463600, Pavir.5NG464400, Pavir.5NG464500, Pavir.5NG464700, Pavir.5NG464900, Pavir.5NG465000, Pavir.5NG465100, Pavir.5NG465200, Pavir.5NG465400, Pavir.5NG466100, Pavir.5NG466200, Pavir.5NG467700, Pavir.5NG468500, Pavir.5NG469400, Pavir.5NG469700, Pavir.5NG472100, Pavir.5NG473600, Pavir.5NG473700, Pavir.5NG474300, Pavir.5NG474500, Pavir.5NG475600, Pavir.5NG475700, Pavir.5NG476000,
Pavir.5NG476900, Pavir.5NG477400, Pavir.5NG477800, Pavir.5NG478700, Pavir.5NG478900, Pavir.5NG479300, Pavir.5NG479500, Pavir.5NG479800, Pavir.5NG480100, Pavir.5NG480500, Pavir.5NG480600, Pavir.5NG481300, Pavir.5NG481600, Pavir.5NG481700, Pavir.5NG481900, Pavir.5NG482800, Pavir.5NG483300, Pavir.5NG483700, Pavir.5NG484000, Pavir.5NG484700, Pavir.5NG484800, Pavir.5NG485000, Pavir.5NG486700, Pavir.5NG488500, Pavir.5NG488900,
Pavir.5NG489200, Pavir.5NG490000, Pavir.5NG490300, Pavir.5NG490700, Pavir.5NG491000, Pavir.5NG492100, Pavir.5NG492600, Pavir.5NG493000, Pavir.5NG493800, Pavir.5NG493900, Pavir.5NG494700, Pavir.5NG494800, Pavir.5NG495300, Pavir.5NG496600, Pavir.5NG497300, Pavir.5NG498700, Pavir.5NG500100, Pavir.5NG500200, Pavir.5NG500300, Pavir.5NG501500, Pavir.5NG502100, Pavir.5NG502700, Pavir.5NG503000, Pavir.5NG503200, Pavir.5NG503700,
Pavir.5NG503900, Pavir.5NG504700, Pavir.5NG505000, Pavir.5NG506000, Pavir.5NG507000, Pavir.5NG507200, Pavir.5NG507600, Pavir.5NG508700, Pavir.5NG508800, Pavir.5NG510500, Pavir.5NG511200, Pavir.5NG512000, Pavir.5NG512200, Pavir.5NG512600, Pavir.5NG513000, Pavir.5NG513600, Pavir.5NG514200, Pavir.5NG514500, Pavir.5NG514900, Pavir.5NG515200, Pavir.5NG515800, Pavir.5NG516800, Pavir.5NG517300, Pavir.5NG517800, Pavir.5NG518600,
Pavir.5NG519000, Pavir.5NG520000, Pavir.5NG522000, Pavir.5NG523700, Pavir.5NG524800, Pavir.5NG525800, Pavir.5NG526100, Pavir.5NG526400, Pavir.5NG526500, Pavir.5NG526700, Pavir.5NG527100, Pavir.5NG527800, Pavir.5NG527900, Pavir.5NG528100, Pavir.5NG528300, Pavir.5NG528400, Pavir.5NG529500, Pavir.5NG531200, Pavir.5NG531800, Pavir.5NG532700, Pavir.5NG533000, Pavir.5NG533100, Pavir.5NG533600, Pavir.5NG533700, Pavir.5NG533800,
Pavir.5NG534400, Pavir.5NG534600, Pavir.5NG534700, Pavir.5NG534900, Pavir.5NG535100, Pavir.5NG535200, Pavir.5NG535700, Pavir.5NG535800, Pavir.5NG535900, Pavir.5NG536400, Pavir.5NG536600, Pavir.5NG536900, Pavir.5NG537100, Pavir.5NG537200, Pavir.5NG537400, Pavir.5NG538700, Pavir.5NG539000, Pavir.5NG539100, Pavir.5NG539500, Pavir.5NG539600, Pavir.5NG540100, Pavir.5NG540300, Pavir.5NG540400, Pavir.5NG540600, Pavir.5NG540900,
Pavir.5NG541000, Pavir.5NG541700, Pavir.5NG541800, Pavir.5NG542200, Pavir.5NG542300, Pavir.5NG543000, Pavir.5NG543300, Pavir.5NG543500, Pavir.5NG543900, Pavir.5NG544300, Pavir.5NG544600, Pavir.5NG546300, Pavir.5NG546800, Pavir.5NG547500, Pavir.5NG547700, Pavir.5NG548800, Pavir.5NG548900, Pavir.5NG549200, Pavir.5NG549300, Pavir.5NG549500, Pavir.5NG549800, Pavir.5NG549900, Pavir.5NG550500, Pavir.5NG550900, Pavir.5NG551000,
Pavir.5NG551200, Pavir.5NG551300, Pavir.5NG552600, Pavir.5NG552800, Pavir.5NG553200, Pavir.5NG553600, Pavir.5NG554500, Pavir.5NG555500, Pavir.5NG556900, Pavir.5NG557600, Pavir.5NG558500, Pavir.5NG558600, Pavir.5NG559100, Pavir.5NG560200, Pavir.5NG560400, Pavir.5NG560500, Pavir.5NG560700, Pavir.5NG560800, Pavir.5NG561100, Pavir.5NG561600, Pavir.5NG562200, Pavir.5NG562300, Pavir.5NG562800, Pavir.5NG563200, Pavir.5NG563600,
Pavir.5NG564400, Pavir.5NG564500, Pavir.5NG564900, Pavir.5NG565800, Pavir.5NG566100, Pavir.5NG566400, Pavir.5NG566500, Pavir.5NG567800, Pavir.5NG568200, Pavir.5NG569900, Pavir.5NG571200, Pavir.5NG571500, Pavir.5NG571600, Pavir.5NG571700, Pavir.5NG572300, Pavir.5NG572600, Pavir.5NG572700, Pavir.5NG573800, Pavir.5NG574100, Pavir.5NG574800, Pavir.5NG575000, Pavir.5NG575100, Pavir.5NG576800, Pavir.5NG578800, Pavir.5NG581500,
Pavir.5NG582100, Pavir.5NG582400, Pavir.5NG582600, Pavir.5NG583300, Pavir.5NG584100, Pavir.5NG584400, Pavir.5NG584500, Pavir.5NG585600, Pavir.5NG586300, Pavir.5NG586500, Pavir.5NG586800, Pavir.5NG587500, Pavir.5NG587700, Pavir.5NG588000, Pavir.5NG588100, Pavir.5NG588200, Pavir.5NG588900, Pavir.5NG589000, Pavir.5NG590900, Pavir.5NG591000, Pavir.5NG591300, Pavir.5NG591600, Pavir.5NG591700, Pavir.5NG591900, Pavir.5NG592100,
Pavir.5NG592700, Pavir.5NG593200, Pavir.5NG593300, Pavir.5NG593500, Pavir.5NG593700, Pavir.5NG595400, Pavir.5NG595700, Pavir.5NG596400, Pavir.5NG596500, Pavir.5NG597200, Pavir.5NG597900, Pavir.5NG598100, Pavir.5NG598200, Pavir.5NG598400, Pavir.5NG600800, Pavir.5NG601000, Pavir.5NG601300, Pavir.5NG601400, Pavir.5NG601800, Pavir.5NG602400, Pavir.5NG602900, Pavir.5NG603000, Pavir.5NG603100, Pavir.5NG603400, Pavir.5NG603500,
Pavir.5NG603800, Pavir.5NG604300, Pavir.5NG604400, Pavir.5NG604900, Pavir.5NG605000, Pavir.5NG605800, Pavir.5NG605900, Pavir.5NG606000, Pavir.5NG606500, Pavir.5NG606600, Pavir.5NG606900, Pavir.5NG608000, Pavir.5NG608200, Pavir.5NG608400, Pavir.5NG608800, Pavir.5NG609900, Pavir.5NG610300, Pavir.5NG610700, Pavir.5NG611200, Pavir.5NG611300, Pavir.5NG611500, Pavir.5NG611700, Pavir.5NG611900, Pavir.5NG612400, Pavir.5NG612500,
Pavir.5NG612700, Pavir.5NG613600, Pavir.5NG615300, Pavir.5NG615400, Pavir.5NG615600, Pavir.5NG615700, Pavir.5NG617500, Pavir.5NG618200, Pavir.5NG618400, Pavir.5NG618800, Pavir.5NG619200, Pavir.5NG621200, Pavir.5NG621300, Pavir.5NG621800, Pavir.5NG622100, Pavir.5NG622200, Pavir.5NG622300, Pavir.5NG622400, Pavir.5NG623100, Pavir.5NG624500, Pavir.5NG624700, Pavir.5NG626200, Pavir.5NG626900, Pavir.5NG627000, Pavir.5NG627100,
Pavir.5NG628000, Pavir.5NG628100, Pavir.5NG629000, Pavir.5NG630400, Pavir.5NG630500, Pavir.5NG630700, Pavir.5NG630800, Pavir.5NG631000, Pavir.5NG631300, Pavir.5NG632600, Pavir.5NG632900, Pavir.5NG633400, Pavir.5NG633900, Pavir.5NG634600, Pavir.5NG634700, Pavir.5NG637900, Pavir.5NG639200, Pavir.5NG640200, Pavir.5NG641200, Pavir.5NG642400, Pavir.5NG642600, Pavir.5NG643300, Pavir.5NG643600, Pavir.5NG644200, Pavir.5NG644300,
Pavir.5NG644900, Pavir.5NG645400, Pavir.5NG645800, Pavir.5NG648200, Pavir.5NG648400, Pavir.5NG648600, Pavir.5NG648700, Pavir.5NG649100, Pavir.6KG001200, Pavir.6KG001300, Pavir.6KG001400, Pavir.6KG001600, Pavir.6KG002500, Pavir.6KG002600, Pavir.6KG003400, Pavir.6KG004400, Pavir.6KG004600, Pavir.6KG005900, Pavir.6KG006100, Pavir.6KG006900, Pavir.6KG007000, Pavir.6KG007700, Pavir.6KG007800, Pavir.6KG010300, Pavir.6KG010600,
Pavir.6KG010700, Pavir.6KG011500, Pavir.6KG011800, Pavir.6KG012100, Pavir.6KG012500, Pavir.6KG012700, Pavir.6KG012800, Pavir.6KG013100, Pavir.6KG013200, Pavir.6KG013500, Pavir.6KG013600, Pavir.6KG013800, Pavir.6KG014600, Pavir.6KG015400, Pavir.6KG015900, Pavir.6KG016900, Pavir.6KG017100, Pavir.6KG017300, Pavir.6KG017400, Pavir.6KG017700, Pavir.6KG018600, Pavir.6KG018800, Pavir.6KG019000, Pavir.6KG020000, Pavir.6KG020400,
Pavir.6KG020600, Pavir.6KG020800, Pavir.6KG021100, Pavir.6KG021600, Pavir.6KG022200, Pavir.6KG023000, Pavir.6KG023200, Pavir.6KG023300, Pavir.6KG023400, Pavir.6KG024500, Pavir.6KG024700, Pavir.6KG025500, Pavir.6KG027500, Pavir.6KG028200, Pavir.6KG028300, Pavir.6KG028400, Pavir.6KG028500, Pavir.6KG029000, Pavir.6KG029300, Pavir.6KG029800, Pavir.6KG030400, Pavir.6KG030500, Pavir.6KG031700, Pavir.6KG031800, Pavir.6KG032800,
Pavir.6KG033000, Pavir.6KG034300, Pavir.6KG034600, Pavir.6KG034700, Pavir.6KG035100, Pavir.6KG035400, Pavir.6KG035900, Pavir.6KG036600, Pavir.6KG037300, Pavir.6KG037800, Pavir.6KG037900, Pavir.6KG038400, Pavir.6KG039400, Pavir.6KG039500, Pavir.6KG039600, Pavir.6KG040000, Pavir.6KG040200, Pavir.6KG041900, Pavir.6KG042600, Pavir.6KG043300, Pavir.6KG043500, Pavir.6KG043700, Pavir.6KG044000, Pavir.6KG045700, Pavir.6KG046000,
Pavir.6KG046100, Pavir.6KG046700, Pavir.6KG047200, Pavir.6KG047400, Pavir.6KG047600, Pavir.6KG047700, Pavir.6KG048400, Pavir.6KG048800, Pavir.6KG049200, Pavir.6KG049400, Pavir.6KG049500, Pavir.6KG049800, Pavir.6KG050000, Pavir.6KG050600, Pavir.6KG050700, Pavir.6KG050800, Pavir.6KG051100, Pavir.6KG051300, Pavir.6KG052100, Pavir.6KG052900, Pavir.6KG053000, Pavir.6KG053500, Pavir.6KG053600, Pavir.6KG054500, Pavir.6KG054600,
Pavir.6KG054800, Pavir.6KG055800, Pavir.6KG057600, Pavir.6KG058300, Pavir.6KG058400, Pavir.6KG058900, Pavir.6KG059100, Pavir.6KG061000, Pavir.6KG061300, Pavir.6KG061900, Pavir.6KG063900, Pavir.6KG064300, Pavir.6KG064600, Pavir.6KG064800, Pavir.6KG065400, Pavir.6KG066500, Pavir.6KG066900, Pavir.6KG068000, Pavir.6KG068100, Pavir.6KG068200, Pavir.6KG069000, Pavir.6KG069200, Pavir.6KG070800, Pavir.6KG070900, Pavir.6KG071000,
Pavir.6KG072100, Pavir.6KG074100, Pavir.6KG074300, Pavir.6KG074500, Pavir.6KG074600, Pavir.6KG075000, Pavir.6KG075300, Pavir.6KG075400, Pavir.6KG075500, Pavir.6KG075800, Pavir.6KG075900, Pavir.6KG078100, Pavir.6KG078200, Pavir.6KG078500, Pavir.6KG079700, Pavir.6KG080900, Pavir.6KG082000, Pavir.6KG082300, Pavir.6KG082800, Pavir.6KG083000, Pavir.6KG083600, Pavir.6KG084000, Pavir.6KG084500, Pavir.6KG086500, Pavir.6KG086800,
Pavir.6KG087400, Pavir.6KG088000, Pavir.6KG088500, Pavir.6KG089100, Pavir.6KG089900, Pavir.6KG090000, Pavir.6KG090400, Pavir.6KG090600, Pavir.6KG090800, Pavir.6KG091100, Pavir.6KG092000, Pavir.6KG092800, Pavir.6KG093600, Pavir.6KG094000, Pavir.6KG095300, Pavir.6KG095700, Pavir.6KG095800, Pavir.6KG095900, Pavir.6KG096200, Pavir.6KG096300, Pavir.6KG096900, Pavir.6KG097000, Pavir.6KG097700, Pavir.6KG098700, Pavir.6KG099300,
Pavir.6KG099900, Pavir.6KG100900, Pavir.6KG101000, Pavir.6KG101900, Pavir.6KG102000, Pavir.6KG102100, Pavir.6KG102500, Pavir.6KG102800, Pavir.6KG103400, Pavir.6KG103800, Pavir.6KG104000, Pavir.6KG104100, Pavir.6KG104400, Pavir.6KG104500, Pavir.6KG104800, Pavir.6KG105200, Pavir.6KG106100, Pavir.6KG106500, Pavir.6KG106700, Pavir.6KG107200, Pavir.6KG107300, Pavir.6KG107700, Pavir.6KG108400, Pavir.6KG109100, Pavir.6KG109400,
Pavir.6KG109800, Pavir.6KG109900, Pavir.6KG110000, Pavir.6KG110100, Pavir.6KG112000, Pavir.6KG113400, Pavir.6KG113500, Pavir.6KG116300, Pavir.6KG117300, Pavir.6KG117600, Pavir.6KG118000, Pavir.6KG118100, Pavir.6KG118200, Pavir.6KG118400, Pavir.6KG118700, Pavir.6KG118900, Pavir.6KG119000, Pavir.6KG119300, Pavir.6KG119600, Pavir.6KG121000, Pavir.6KG121300, Pavir.6KG121900, Pavir.6KG123800, Pavir.6KG124200, Pavir.6KG124700,
Pavir.6KG124900, Pavir.6KG125000, Pavir.6KG125400, Pavir.6KG125800, Pavir.6KG127400, Pavir.6KG127500, Pavir.6KG127600, Pavir.6KG128800, Pavir.6KG129400, Pavir.6KG129900, Pavir.6KG131200, Pavir.6KG131400, Pavir.6KG132200, Pavir.6KG132500, Pavir.6KG132600, Pavir.6KG133100, Pavir.6KG133900, Pavir.6KG134300, Pavir.6KG134600, Pavir.6KG135500, Pavir.6KG136000, Pavir.6KG136500, Pavir.6KG136800, Pavir.6KG138500, Pavir.6KG139000,
Pavir.6KG140100, Pavir.6KG141100, Pavir.6KG141800, Pavir.6KG142700, Pavir.6KG142900, Pavir.6KG143100, Pavir.6KG143200, Pavir.6KG143300, Pavir.6KG143600, Pavir.6KG144100, Pavir.6KG144900, Pavir.6KG145500, Pavir.6KG145600, Pavir.6KG146400, Pavir.6KG146600, Pavir.6KG147500, Pavir.6KG147900, Pavir.6KG148500, Pavir.6KG148600, Pavir.6KG148700, Pavir.6KG148900, Pavir.6KG149000, Pavir.6KG149300, Pavir.6KG149700, Pavir.6KG149800,
Pavir.6KG150800, Pavir.6KG151300, Pavir.6KG151400, Pavir.6KG152800, Pavir.6KG152900, Pavir.6KG153400, Pavir.6KG153600, Pavir.6KG153800, Pavir.6KG154000, Pavir.6KG154500, Pavir.6KG156000, Pavir.6KG156200, Pavir.6KG157000, Pavir.6KG157600, Pavir.6KG157700, Pavir.6KG158400, Pavir.6KG158700, Pavir.6KG159300, Pavir.6KG159500, Pavir.6KG159900, Pavir.6KG160600, Pavir.6KG160900, Pavir.6KG161200, Pavir.6KG161500, Pavir.6KG162100,
Pavir.6KG162900, Pavir.6KG163100, Pavir.6KG163600, Pavir.6KG163800, Pavir.6KG164000, Pavir.6KG164100, Pavir.6KG164200, Pavir.6KG164900, Pavir.6KG165000, Pavir.6KG166300, Pavir.6KG166500, Pavir.6KG167200, Pavir.6KG168900, Pavir.6KG169000, Pavir.6KG169100, Pavir.6KG171100, Pavir.6KG172600, Pavir.6KG173200, Pavir.6KG173400, Pavir.6KG173500, Pavir.6KG173700, Pavir.6KG173800, Pavir.6KG175200, Pavir.6KG175300, Pavir.6KG175900,
Pavir.6KG176000, Pavir.6KG176300, Pavir.6KG176500, Pavir.6KG178100, Pavir.6KG179600, Pavir.6KG181100, Pavir.6KG181300, Pavir.6KG182300, Pavir.6KG182500, Pavir.6KG182700, Pavir.6KG183000, Pavir.6KG183800, Pavir.6KG183900, Pavir.6KG184200, Pavir.6KG184300, Pavir.6KG185700, Pavir.6KG185900, Pavir.6KG186300, Pavir.6KG186400, Pavir.6KG186800, Pavir.6KG186900, Pavir.6KG187100, Pavir.6KG187300, Pavir.6KG187400, Pavir.6KG188300,
Pavir.6KG188800, Pavir.6KG190200, Pavir.6KG191500, Pavir.6KG191700, Pavir.6KG191800, Pavir.6KG192700, Pavir.6KG193100, Pavir.6KG193300, Pavir.6KG193400, Pavir.6KG193800, Pavir.6KG196000, Pavir.6KG196100, Pavir.6KG196400, Pavir.6KG197700, Pavir.6KG198900, Pavir.6KG199000, Pavir.6KG199100, Pavir.6KG201600, Pavir.6KG202200, Pavir.6KG202300, Pavir.6KG203400, Pavir.6KG203800, Pavir.6KG204200, Pavir.6KG204500, Pavir.6KG205300,
Pavir.6KG205800, Pavir.6KG206200, Pavir.6KG207000, Pavir.6KG207800, Pavir.6KG207900, Pavir.6KG208700, Pavir.6KG208800, Pavir.6KG209000, Pavir.6KG209300, Pavir.6KG210000, Pavir.6KG210400, Pavir.6KG210500, Pavir.6KG211200, Pavir.6KG211800, Pavir.6KG212100, Pavir.6KG212200, Pavir.6KG212700, Pavir.6KG213100, Pavir.6KG213600, Pavir.6KG213700, Pavir.6KG215100, Pavir.6KG215400, Pavir.6KG217400, Pavir.6KG217500, Pavir.6KG217700,
Pavir.6KG218900, Pavir.6KG219600, Pavir.6KG219800, Pavir.6KG220400, Pavir.6KG220500, Pavir.6KG220600, Pavir.6KG222200, Pavir.6KG222600, Pavir.6KG223900, Pavir.6KG224700, Pavir.6KG225600, Pavir.6KG227000, Pavir.6KG227400, Pavir.6KG227900, Pavir.6KG228100, Pavir.6KG228800, Pavir.6KG229300, Pavir.6KG229600, Pavir.6KG230400, Pavir.6KG230900, Pavir.6KG231900, Pavir.6KG232000, Pavir.6KG233200, Pavir.6KG233600, Pavir.6KG235300,
Pavir.6KG235600, Pavir.6KG238100, Pavir.6KG238400, Pavir.6KG241000, Pavir.6KG241900, Pavir.6KG242200, Pavir.6KG242500, Pavir.6KG243700, Pavir.6KG244000, Pavir.6KG245000, Pavir.6KG245300, Pavir.6KG245800, Pavir.6KG246000, Pavir.6KG246400, Pavir.6KG246600, Pavir.6KG247100, Pavir.6KG247600, Pavir.6KG248300, Pavir.6KG248700, Pavir.6KG248800, Pavir.6KG248900, Pavir.6KG249000, Pavir.6KG249300, Pavir.6KG249400, Pavir.6KG249600,
Pavir.6KG249800, Pavir.6KG249900, Pavir.6KG250000, Pavir.6KG250600, Pavir.6KG250700, Pavir.6KG251500, Pavir.6KG252500, Pavir.6KG252600, Pavir.6KG252800, Pavir.6KG253300, Pavir.6KG253400, Pavir.6KG253500, Pavir.6KG253700, Pavir.6KG253800, Pavir.6KG254200, Pavir.6KG254400, Pavir.6KG254700, Pavir.6KG255000, Pavir.6KG255800, Pavir.6KG257000, Pavir.6KG257100, Pavir.6KG257400, Pavir.6KG257500, Pavir.6KG258200, Pavir.6KG258700,
Pavir.6KG259700, Pavir.6KG260500, Pavir.6KG260700, Pavir.6KG261500, Pavir.6KG262200, Pavir.6KG263400, Pavir.6KG265100, Pavir.6KG265700, Pavir.6KG265800, Pavir.6KG266100, Pavir.6KG266200, Pavir.6KG266700, Pavir.6KG268300, Pavir.6KG269000, Pavir.6KG269100, Pavir.6KG269200, Pavir.6KG269700, Pavir.6KG270700, Pavir.6KG270800, Pavir.6KG270900, Pavir.6KG271400, Pavir.6KG272800, Pavir.6KG272900, Pavir.6KG273300, Pavir.6KG275600,
Pavir.6KG276100, Pavir.6KG277700, Pavir.6KG277900, Pavir.6KG278000, Pavir.6KG279600, Pavir.6KG280000, Pavir.6KG281000, Pavir.6KG281600, Pavir.6KG281800, Pavir.6KG282300, Pavir.6KG284000, Pavir.6KG284200, Pavir.6KG285400, Pavir.6KG286000, Pavir.6KG286500, Pavir.6KG286700, Pavir.6KG287400, Pavir.6KG287500, Pavir.6KG287800, Pavir.6KG288500, Pavir.6KG288900, Pavir.6KG289100, Pavir.6KG289200, Pavir.6KG289800, Pavir.6KG290400,
Pavir.6KG290600, Pavir.6KG290700, Pavir.6KG292400, Pavir.6KG292600, Pavir.6KG293800, Pavir.6KG296000, Pavir.6KG296100, Pavir.6KG296600, Pavir.6KG296700, Pavir.6KG297400, Pavir.6KG297700, Pavir.6KG298000, Pavir.6KG298100, Pavir.6KG298900, Pavir.6KG300000, Pavir.6KG300300, Pavir.6KG300400, Pavir.6KG300700, Pavir.6KG301500, Pavir.6KG301800, Pavir.6KG303000, Pavir.6KG303400, Pavir.6KG304800, Pavir.6KG305200, Pavir.6KG305500,
Pavir.6KG306000, Pavir.6KG306100, Pavir.6KG306300, Pavir.6KG306600, Pavir.6KG306700, Pavir.6KG307400, Pavir.6KG307500, Pavir.6KG307700, Pavir.6KG309300, Pavir.6KG309600, Pavir.6KG309800, Pavir.6KG310000, Pavir.6KG310200, Pavir.6KG310900, Pavir.6KG311200, Pavir.6KG311300, Pavir.6KG311600, Pavir.6KG312400, Pavir.6KG313100, Pavir.6KG313700, Pavir.6KG314100, Pavir.6KG314800, Pavir.6KG314900, Pavir.6KG315300, Pavir.6KG316100,
Pavir.6KG316200, Pavir.6KG316700, Pavir.6KG317700, Pavir.6KG318200, Pavir.6KG318300, Pavir.6KG319000, Pavir.6KG319400, Pavir.6KG319600, Pavir.6KG320000, Pavir.6KG320400, Pavir.6KG320700, Pavir.6KG321400, Pavir.6KG322000, Pavir.6KG322100, Pavir.6KG322200, Pavir.6KG322400, Pavir.6KG323100, Pavir.6KG323400, Pavir.6KG323500, Pavir.6KG323600, Pavir.6KG324400, Pavir.6KG324500, Pavir.6KG324700, Pavir.6KG324900, Pavir.6KG325200,
Pavir.6KG325300, Pavir.6KG325400, Pavir.6KG325800, Pavir.6KG326000, Pavir.6KG326600, Pavir.6KG326700, Pavir.6KG326800, Pavir.6KG327800, Pavir.6KG329200, Pavir.6KG331500, Pavir.6KG331700, Pavir.6KG332200, Pavir.6KG332300, Pavir.6KG332800, Pavir.6KG333000, Pavir.6KG333300, Pavir.6KG334600, Pavir.6KG334700, Pavir.6KG335500, Pavir.6KG335600, Pavir.6KG335800, Pavir.6KG336300, Pavir.6KG336400, Pavir.6KG336800, Pavir.6KG337000,
Pavir.6KG337300, Pavir.6KG337400, Pavir.6KG337500, Pavir.6KG337600, Pavir.6KG337700, Pavir.6KG337800, Pavir.6KG338300, Pavir.6KG338700, Pavir.6KG338900, Pavir.6KG339100, Pavir.6KG341100, Pavir.6KG341200, Pavir.6KG341400, Pavir.6KG341500, Pavir.6KG342400, Pavir.6KG342500, Pavir.6KG342600, Pavir.6KG342700, Pavir.6KG342900, Pavir.6KG343300, Pavir.6KG343500, Pavir.6KG343700, Pavir.6KG344000, Pavir.6KG344100, Pavir.6KG344800,
Pavir.6KG345300, Pavir.6KG346600, Pavir.6KG346700, Pavir.6KG349300, Pavir.6KG352300, Pavir.6KG352600, Pavir.6KG353100, Pavir.6KG353200, Pavir.6KG353500, Pavir.6KG354900, Pavir.6KG355000, Pavir.6KG355500, Pavir.6KG356100, Pavir.6KG357400, Pavir.6KG358100, Pavir.6KG358200, Pavir.6KG359100, Pavir.6KG359200, Pavir.6KG359300, Pavir.6KG359500, Pavir.6KG360000, Pavir.6KG360400, Pavir.6KG360500, Pavir.6KG360800, Pavir.6KG360900,
Pavir.6KG361100, Pavir.6KG361700, Pavir.6KG362000, Pavir.6KG362100, Pavir.6KG362400, Pavir.6KG362500, Pavir.6KG362900, Pavir.6KG363000, Pavir.6KG363100, Pavir.6KG363500, Pavir.6KG363900, Pavir.6KG364400, Pavir.6KG364500, Pavir.6KG365300, Pavir.6KG365900, Pavir.6KG366600, Pavir.6KG367100, Pavir.6KG368200, Pavir.6KG368400, Pavir.6KG368600, Pavir.6KG368900, Pavir.6KG370400, Pavir.6KG370600, Pavir.6KG370700, Pavir.6KG371000,
Pavir.6KG371100, Pavir.6KG371400, Pavir.6KG371700, Pavir.6KG371800, Pavir.6KG372100, Pavir.6KG372600, Pavir.6KG372900, Pavir.6KG373200, Pavir.6KG373300, Pavir.6KG373700, Pavir.6KG374000, Pavir.6KG374100, Pavir.6KG374500, Pavir.6KG374700, Pavir.6KG374800, Pavir.6KG375200, Pavir.6KG375600, Pavir.6KG376200, Pavir.6KG376500, Pavir.6KG376700, Pavir.6KG376900, Pavir.6KG377500, Pavir.6KG378400, Pavir.6KG378700, Pavir.6KG378800,
Pavir.6KG379000, Pavir.6KG379200, Pavir.6KG379400, Pavir.6KG379500, Pavir.6KG379700, Pavir.6KG379800, Pavir.6KG380300, Pavir.6KG380400, Pavir.6KG380500, Pavir.6KG380700, Pavir.6KG381500, Pavir.6KG382300, Pavir.6KG383000, Pavir.6KG383100, Pavir.6KG384000, Pavir.6KG384100, Pavir.6KG384200, Pavir.6KG384600, Pavir.6KG384700, Pavir.6KG385100, Pavir.6KG385400, Pavir.6KG386800, Pavir.6KG388000, Pavir.6KG388100, Pavir.6KG390400,
Pavir.6KG390900, Pavir.6KG392000, Pavir.6KG392100, Pavir.6KG392300, Pavir.6KG392400, Pavir.6KG393500, Pavir.6KG394300, Pavir.6KG394400, Pavir.6KG394800, Pavir.6KG394900, Pavir.6KG396400, Pavir.6KG396700, Pavir.6KG397900, Pavir.6KG398600, Pavir.6KG399700, Pavir.6KG399800, Pavir.6KG399900, Pavir.6KG400500, Pavir.6KG401400, Pavir.6KG401600, Pavir.6KG401900, Pavir.6KG402400, Pavir.6KG402700, Pavir.6KG402900, Pavir.6KG403000
